MapMan bin: Protein modification > phosphorylation > protein serine/threonine phosphatase superfamily > PPP Fe-Zn-dependent phosphatase families > Shewanella-like phosphatase (SLP)
Species: Brassica oleracea
Database: MapMan bin assignment (PLAZA 5.0)
Identifier: 18.4.25.1.8
Parent bin: Protein modification > phosphorylation > protein serine/threonine phosphatase superfamily > PPP Fe-Zn-dependent phosphatase families

Genes assigned to this bin (3):
- BolC5t29282H
- BolC5t30374H
- BolC8t49492H
